Organism: Corynebacterium pilosum. Proteins placed by automatic annotation (unreviewed entries).

Sub-pathway: dUMP from dCTP
Step 1 of 1: dCTP deaminase (dUMP-forming) (EC 3.5.4.30). Genes: dcd (NCTC11862_00758, A0A376CL38)
  dCTP + 2 H2O = dUMP + NH4(+) + diphosphate [RHEA:19205]

Pathway: dUMP biosynthesis (pyrimidine metabolism) in Corynebacterium pilosum.
